Organism: Micromonas pusilla CCMP1545
Source: MpusillaCyc enzyme list, placed on PMN pathways by enzyme name (computationally predicted pathway/genome database)

Reactions in order:
1. phytol + CTP => H+ + phytyl monophosphate + CDP (EC 2.7.1.182)
   enzyme: phytol kinase, encoded by PM.4_406
2. phytyl monophosphate + a nucleoside triphosphate => phytyl diphosphate + a nucleoside diphosphate (EC 2.7.4)
   no enzyme is linked to this step in the database

Genes (1): PM.4_406

Pathway name: phytol salvage pathway

Identifier: PWY-5107
Synonyms: phytyl-PP biosynthesis (from phytol); phytyl-diphosphate biosynthesis (from phytol)
Pathway class: Diterpenoid Biosynthesis
Linked pathways: phytyl diphosphate -> vitamin E biosynthesis (tocopherols) -> phylloquinol biosynthesis; phytol -> chlorophyll a degradation I
Evidence in the reference record: experimental
References: PMID 16306049, 16361393

Summary (from the reference record of this pathway):
General Information: During senescence chlorophyll is degraded by chlorophyllase. This results in the release of large amounts of chlorophyllide and phytol. Although the degradation pathway of chlorophyllide (see chlorophyll a degradation I) has been the subject of a number of studies, the fate of phytol is not so clear. It has been shown that chlorophyll degradation is linked to vitamin E biosynthesis (tocopherols) during senescence, prompting the hypothesis that phytol released from chlorophyll might be channeled into tocopherol synthesis via a salvage pathway. This view was further supported by the phenotype of the Arabidopsis phytol kinase mutant vte5-1. Blocking the first step of phytol salvage, the mutant seed tocopherol levels were reduced to 20% of the wild type[PMID 16361393]. Feeding experiments of Arabidopsis seedlings with radioactive phytol have indeed shown that, besides chlorophyll, free phytol is incorporated into tocopherol and a variety of undefined lipid esters [PMID 16306049]. Moreover, although it is unlikely that large amounts of phytol released from chlorophyll degradation be incorporated into phylloquinone, this compound was nevertheless identified as a product of phytol recycling along with the other lipid esters [PMID 16306049]. Enzymatic steps: Although both enzyme activities required for this pathway (phytol kinase and phytyl-P kinase activities) have been detected in plants, only the enzymes catalyzing the phytol kinase reaction has been isolated: a mutant involved in tocopherol biosynthesis in Arabidopsis (vte5-1) has been shown to be affected in phytyl-P formation. The gene affected by the mutation was subsequently shown to encode a protein with phytol kinase activity when heterologously expressed in E. coli[PMID 16361393].
